FoxO signaling pathway - Lytechinus variegatus (green sea urchin)
KEGG pathway lvg04068
Organism: Lytechinus variegatus (green sea urchin) (Eukaryotes > Animals > other Deuterostomes > Echinoderms)
Derived from the reference map by orthology, which does not show that the pathway is active here.
Class: Environmental Information Processing > Signal transduction

## Interactions and regulation (reference wiring, genes placed by orthology)
Key: -> activation, -| inhibition, => induced expression, =| repressed expression, --- binding, -+- dissociation, ..> indirect effect, -/- lost interaction, ... state change.
121418241 [TGFB2] -> 121405599 [TGFBR1]/121428697 [TGFBR1]/121410051 [TGFBR2]
121405599 [TGFBR1]/121428697 [TGFBR1]/121410051 [TGFBR2] -> 121411930 [SMAD3]
ADP -> 121424239 [STK11]
121424239 [STK11] -> 121423758 [PRKAA] group (121423758 [PRKAA], 121423969 [PRKAA], 121418187 [PRKAB], 121426160 [PRKAG]); 121414406 [FOXO3]/121414466 [FOXO3] (phosphorylation)
121423758 [PRKAA] group -> 121414406 [FOXO3]/121414466 [FOXO3] (phosphorylation)
AMP -> 121424239 [STK11]
121411373 [SMAD4] -> 121411930 [SMAD3]
121431807 [JNK] -> 121414406 [FOXO3]/121414466 [FOXO3] (phosphorylation)
nlk -| 121414406 [FOXO3]/121414466 [FOXO3] (phosphorylation)
121414981 [INSR]/121415690 [INSR] -> 121422135 [IRS1]
121422135 [IRS1] -> 121427190 [PIK3CA_B_D] group (121427190 [PIK3CA_B_D], 121427354 [PIK3CA_B_D], 121427515 [PIK3CA_B_D], 121424594 [PIK3R1_2_3])
121427190 [PIK3CA_B_D] group -> Phosphatidylinositol-3,4,5-trisphosphate
Phosphatidylinositol-3,4,5-trisphosphate -> pdpk1
pdpk1 -> 121431787 [IKBKA]; 121419129 [AKT]; 121430776 [SGK3] (phosphorylation)
121430776 [SGK3] -| 121414406 [FOXO3]/121414466 [FOXO3] (phosphorylation)
121419129 [AKT] -> 121431787 [IKBKA] (phosphorylation)
121419129 [AKT] -| 121414406 [FOXO3]/121414466 [FOXO3] (phosphorylation)
121431787 [IKBKA] -| 121414406 [FOXO3]/121414466 [FOXO3] (phosphorylation)
121431787 [IKBKA] -| 121431612 [PTEN]/121432007 [PTEN]
121431612 [PTEN]/121432007 [PTEN] -| Phosphatidylinositol-3,4,5-trisphosphate (dephosphorylation)
L-Glutamate -> 121412454 [GRM1]/121413234 [GRM1]
121412454 [GRM1]/121413234 [GRM1] --- 121415609 [HOMER]
121415609 [HOMER] -> 121427190 [PIK3CA_B_D] group (indirect effect)
446161 [P38] -> 121414406 [FOXO3]/121414466 [FOXO3] (phosphorylation)
cdk2 -| 121414406 [FOXO3]/121414466 [FOXO3] (phosphorylation)
121421041 [PRMT1]/121421101 [PRMT1] -> 121414406 [FOXO3]/121414466 [FOXO3] (methylation)
121422628 [USP7] -| 121414406 [FOXO3]/121414466 [FOXO3]
121414406 [FOXO3]/121414466 [FOXO3] => 121416277 [CCNB2]/447797 [CCNB2]/121429467 [CCNB3]; 121405827 [CCND2]; ccng2; 121417262 [PLK1] group (121417262 [PLK1], 121417322 [PLK1], 121423809 [PLK1], 121414130 [PLK4]); 121424216 [GADD45]; 121424676 [BNIP3]; 121422882 [ATG12]; gabarap/121408331 [GABARAP]/121409512 [GABARAP]; 121405724 [katE]; 121413727 [SOD2]/121414146 [SOD2]/121426021 [SOD2]; 121413326 [ATM]/121413403 [ATM]; 121410933 [G6PC]; 121431033 [FBXO25_32]/121431064 [FBXO25_32]
121405695 [EGFR]/121429404 [EGFR] -> 121407610 [GRB2] group (121407610 [GRB2], 121407936 [GRB2], 121407939 [GRB2], 121407940 [GRB2], 121422185 [GRB2])
121407610 [GRB2] group -> 121418353 [SOS]
121418353 [SOS] -> 121417405 [KRAS]/121417410 [KRAS]
121417405 [KRAS]/121417410 [KRAS] -> 121411868 [BRAF]
121411868 [BRAF] -> 121415768 [MAP2K1]/121415882 [MAP2K1] (phosphorylation)
121415768 [MAP2K1]/121415882 [MAP2K1] -> 121409261 [ERK] (phosphorylation)
121409261 [ERK] -| 121414406 [FOXO3]/121414466 [FOXO3] (phosphorylation)

## Genes
121418241: transforming growth factor beta-2 proprotein-like [K13376]
121405599: TGF-beta receptor type-1-like [K04674; EC 2.7.11.30]
121428697: TGF-beta receptor type-1-like isoform X1 [K04674; EC 2.7.11.30]
121410051: TGF-beta receptor type-2-like [K04388; EC 2.7.11.30]
121411373: mothers against decapentaplegic homolog 4-like isoform X1 [K04501]
121411930: mothers against decapentaplegic homolog 3-like [K23605]
121424239: serine/threonine-protein kinase stk11-like isoform X1 [K07298; EC 2.7.11.1]
121423758: 5'-AMP-activated protein kinase catalytic subunit alpha-2-like [K07198; EC 2.7.11.31]
121423969: 5'-AMP-activated protein kinase catalytic subunit alpha-2-like [K07198; EC 2.7.11.31]
121418187: 5'-AMP-activated protein kinase subunit beta-2-like isoform X1 [K07199]
121426160: 5'-AMP-activated protein kinase subunit gamma-1-like isoform X1 [K07200]
nlk (121409124): serine/threonine-protein kinase NLK2-like isoform X1 [K04468; EC 2.7.11.24]
skp2 (121423633): S-phase kinase-associated protein 2-like [K03875]
121410967: histone lysine acetyltransferase CREBBP-like isoform X1 [K04498; EC 2.3.1.48]
121411250: histone lysine acetyltransferase CREBBP-like isoform X1 [K04498; EC 2.3.1.48]
121431814: NAD-dependent protein deacetylase sirtuin-1-like isoform X1 [K11411; EC 2.3.1.286]
121422628: ubiquitin carboxyl-terminal hydrolase 7-like isoform X1 [K11838; EC 3.4.19.12]
121431807: stress-activated protein kinase JNK-like isoform X1 [K04440; EC 2.7.11.24]
121414981: insulin-like peptide receptor [K04527; EC 2.7.10.1]
121415690: insulin receptor-like [K04527; EC 2.7.10.1]
121422135: insulin receptor substrate 1-like isoform X1 [K16172]
121427190: phosphatidylinositol 4,5-bisphosphate 3-kinase catalytic subunit alpha isoform-like [K00922; EC 2.7.1.153]
121427354: phosphatidylinositol 4,5-bisphosphate 3-kinase catalytic subunit alpha isoform-like isoform X1 [K00922; EC 2.7.1.153]
121427515: phosphatidylinositol 4,5-bisphosphate 3-kinase catalytic subunit beta isoform-like [K00922; EC 2.7.1.153]
121424594: phosphatidylinositol 3-kinase regulatory subunit alpha-like [K02649]
pdpk1 (121423096): 3-phosphoinositide-dependent protein kinase 1-like [K06276; EC 2.7.11.1]
121431787: inhibitor of nuclear factor kappa-B kinase subunit alpha-like [K04467; EC 2.7.11.10]
121431612: phosphatidylinositol 3,4,5-trisphosphate 3-phosphatase and dual-specificity protein phosphatase PTEN-like [K01110; EC 3.1.3.16, 3.1.3.48, 3.1.3.67]
121432007: phosphatidylinositol 3,4,5-trisphosphate 3-phosphatase and dual-specificity protein phosphatase PTEN-like [K01110; EC 3.1.3.16, 3.1.3.48, 3.1.3.67]
121419129: RAC-gamma serine/threonine-protein kinase-like isoform X1 [K04456; EC 2.7.11.1]
121430776: serine/threonine-protein kinase Sgk1-like isoform X1 [K13304; EC 2.7.11.1]
121414406: forkhead box protein O1-like [K09408]
121414466: forkhead box protein O1-like [K09408]
121412454: metabotropic glutamate receptor 1-like [K04603]
121413234: metabotropic glutamate receptor 1-like [K04603]
121415609: homer protein homolog 2-like isoform X1 [K15010]
121405695: LOW QUALITY PROTEIN: epidermal growth factor receptor-like [K04361; EC 2.7.10.1]
121429404: receptor tyrosine-protein kinase erbB-4-like [K04361; EC 2.7.10.1]
121407610: growth factor receptor-bound protein 2-like [K04364]
121407936: growth factor receptor-bound protein 2-like isoform X1 [K04364]
121407939: growth factor receptor-bound protein 2-like [K04364]
121407940: growth factor receptor-bound protein 2-like isoform X1 [K04364]
121422185: growth factor receptor-bound protein 2-like isoform X1 [K04364]
121418353: son of sevenless homolog 2-like isoform X1 [K03099]
121417405: GTPase HRas [K07827]
121417410: GTPase HRas [K07827]
121411868: serine/threonine-protein kinase B-raf-like isoform X1 [K04365; EC 2.7.11.1]
121415768: dual specificity mitogen-activated protein kinase kinase 1-like isoform X1 [K04368; EC 2.7.12.2]
121415882: dual specificity mitogen-activated protein kinase kinase 1-like isoform X1 [K04368; EC 2.7.12.2]
121409261: mitogen-activated protein kinase 3-like [K04371; EC 2.7.11.24]
446161: mitogen-activated protein kinase 14 [K04441; EC 2.7.11.24]
cdk2 (121410761): cyclin-dependent kinase 2-like [K02206; EC 2.7.11.22]
121421041: protein arginine N-methyltransferase 1-like [K11434; EC 2.1.1.319]
121421101: LOW QUALITY PROTEIN: protein arginine N-methyltransferase 1-like [K11434; EC 2.1.1.319]
foxg1 (121419215): forkhead box protein G1-like [K09385]
121416277: G2/mitotic-specific cyclin-B-like [K21770]
447797: G2/mitotic-specific cyclin-B [K21770]
121429467: G2/mitotic-specific cyclin-B3-like [K21771]
121405827: G1/S-specific cyclin-D1-like [K10151]
ccng2 (121412378): cyclin-G2-like [K10146]
121417262: serine/threonine-protein kinase PLK1-like [K06631; EC 2.7.11.21]
121417322: serine/threonine-protein kinase PLK1-like [K06631; EC 2.7.11.21]
121423809: serine/threonine-protein kinase PLK1-like isoform X1 [K06631; EC 2.7.11.21]
121414130: serine/threonine-protein kinase PLK4-like isoform X1 [K08863; EC 2.7.11.21]
121424216: growth arrest and DNA damage-inducible protein GADD45 gamma-like [K04402]
121424676: BCL2/adenovirus E1B 19 kDa protein-interacting protein 3-like [K15464]
121422882: autophagy protein 12-like [K08336]
121408331: gamma-aminobutyric acid receptor-associated protein-like 2 [K08341]
121409512: gamma-aminobutyric acid receptor-associated protein-like 2 [K08341]
gabarap (121427391): gamma-aminobutyric acid receptor-associated protein [K08341]
121405724: catalase-like [K03781; EC 1.11.1.6]
121413727: superoxide dismutase [Mn], mitochondrial-like [K04564; EC 1.15.1.1]
121414146: superoxide dismutase [Mn], mitochondrial-like [K04564; EC 1.15.1.1]
121426021: superoxide dismutase [Mn]-like [K04564; EC 1.15.1.1]
121413326: serine-protein kinase ATM-like [K04728; EC 2.7.11.1]
121413403: serine-protein kinase ATM-like [K04728; EC 2.7.11.1]
121410933: glucose-6-phosphatase 2-like [K01084; EC 3.1.3.9]
121431033: F-box only protein 32-like isoform X1 [K10305]
121431064: F-box only protein 32-like isoform X1 [K10305]
